Protein homeostasis > ubiquitin-proteasome system > 26S proteasome > 19S regulatory particle > ATPase components > regulatory component RPT2
Arabidopsis thaliana, MapMan bin assignment (PLAZA 5.0)

Identifier: 19.2.5.2.1.2
Parent bin: Protein homeostasis > ubiquitin-proteasome system > 26S proteasome > 19S regulatory particle > ATPase components

Genes assigned to this bin (2):
- RPT2a (regulatory particle AAA-ATPase 2A)
- RPT2b (AAA-type ATPase family protein)
